S-adenosyl-L-methionine biosynthesis in Actinacidiphila glaucinigra

Class: Amino-acid biosynthesis. Proteins placed by automatic annotation (unreviewed entries).

Sub-pathway: S-adenosyl-L-methionine from L-methionine
Step 1 of 1: methionine adenosyltransferase (EC 2.5.1.6). Genes: metK (SAMN05216252_12596, A0A239MNJ4)
  L-methionine + ATP + H2O = S-adenosyl-L-methionine + phosphate + diphosphate [RHEA:21080]
